MapMan bin: Protein translocation > chloroplast > inner envelope TIC translocation system
Species: Saccharum spontaneum
Database: MapMan bin assignment (PLAZA 5.0)
Identifier: 23.1.3
Parent bin: Protein translocation > chloroplast
Child terms with annotated genes: Protein translocation > chloroplast > inner envelope TIC translocation system > TIC-20 complex (5); Protein translocation > chloroplast > inner envelope TIC translocation system > translocation channel (Tic110) (5); Protein translocation > chloroplast > inner envelope TIC translocation system > co-chaperone (Tic40) (4); Protein translocation > chloroplast > inner envelope TIC translocation system > AAA-ATPase motor complex (9); Protein translocation > chloroplast > inner envelope TIC translocation system > redox regulon complex (8); Protein translocation > chloroplast > inner envelope TIC translocation system > regulatory factor (Tic22) (7); Protein translocation > chloroplast > inner envelope TIC translocation system > TOC-TIC interconnecting protein (Tic236) (2)

Protein translocation > chloroplast > inner envelope TIC translocation system > TIC-20 complex (5):
- Sspon.02G0004850-2B
- Sspon.04G0024620-1B
- Sspon.02G0004850-1A
- Sspon.04G0024620-3D
- Sspon.04G0024620-2C

Protein translocation > chloroplast > inner envelope TIC translocation system > translocation channel (Tic110) (5):
- Sspon.01G0020070-1A
- Sspon.01G0020070-2B
- Sspon.01G0020110-1A
- Sspon.01G0020110-2B
- Sspon.01G0044120-2C

Protein translocation > chloroplast > inner envelope TIC translocation system > co-chaperone (Tic40) (4):
Sspon.05G0010920-1A, Sspon.05G0010920-1T, Sspon.05G0010920-2B, Sspon.05G0010920-3D

Protein translocation > chloroplast > inner envelope TIC translocation system > AAA-ATPase motor complex (9):
Sspon.04G0025020-2D Sspon.05G0009590-1A Sspon.05G0009590-2B Sspon.05G0009590-3C Sspon.06G0021590-1B Sspon.06G0021590-1P Sspon.06G0021590-2C Sspon.06G0021590-3D Sspon.07G0017030-1A

Protein translocation > chloroplast > inner envelope TIC translocation system > redox regulon complex (8):
- Sspon.02G0018530-2C
- Sspon.04G0022050-3D
- Sspon.04G0022050-2C
- Sspon.02G0026360-1A
- Sspon.04G0022050-1B
- Sspon.04G0001770-1A
- Sspon.02G0018530-3D
- Sspon.02G0018530-1A

Protein translocation > chloroplast > inner envelope TIC translocation system > regulatory factor (Tic22) (7):
Sspon.08G0011830-2P, Sspon.08G0011830-1A, Sspon.02G0020550-1A, Sspon.08G0011830-3C, Sspon.08G0011830-2B, Sspon.02G0020550-2B, Sspon.08G0011830-4D

Protein translocation > chloroplast > inner envelope TIC translocation system > TOC-TIC interconnecting protein (Tic236) (2):
Sspon.03G0022150-4D, Sspon.03G0022150-1A
